MapMan bin: Protein homeostasis > ubiquitin-proteasome system > ubiquitin-fold protein conjugation > ubiquitin conjugation (ubiquitylation) > ubiquitin-ligase E3 activities > RING-domain E3 ligase activities > RING-HC-class E3 ligase
Species: Oryza sativa ssp. japonica
Database: MapMan bin assignment (PLAZA 5.0)
Identifier: 19.2.2.1.4.3.2
Parent bin: Protein homeostasis > ubiquitin-proteasome system > ubiquitin-fold protein conjugation > ubiquitin conjugation (ubiquitylation) > ubiquitin-ligase E3 activities > RING-domain E3 ligase activities

Genes assigned to this bin (33):
- LOC4344112 (E3 ubiquitin-protein ligase SP1)
- LOC4352002 (E3 ubiquitin-protein ligase RGLG2)
- LOC4343110 (probable E3 ubiquitin-protein ligase XBOS34)
- LOC4324990 (E3 ubiquitin-protein ligase RGLG2)
- LOC4332407 (E3 ubiquitin-protein ligase XB3-like)
- LOC9266159 (probable E3 ubiquitin-protein ligase XBOS33)
- LOC4324295 (probable E3 ubiquitin-protein ligase XBOS31)
- LOC4342914 (E3 ubiquitin-protein ligase AIRP2)
- LOC4349420 (E3 ubiquitin-protein ligase BRE1-like 2)
- LOC4330106 (E3 ubiquitin-protein ligase RMA2)
- LOC4345919 (E3 ubiquitin-protein ligase RGLG2)
- LOC4333163 (uncharacterized LOC4333163)
- Os04g0679800
- LOC4333714 (uncharacterized LOC4333714)
- LOC4339072 (uncharacterized LOC4339072)
- LOC4345102 (probable E3 ubiquitin-protein ligase XBOS35)
- LOC4336483 (E3 ubiquitin-protein ligase RMA1H1)
- LOC4344608 (E3 ubiquitin-protein ligase RGLG4)
- LOC4337598 (E3 ubiquitin-protein ligase XB3-like)
- LOC4344731 (uncharacterized LOC4344731)
- LOC9269562 (E3 ubiquitin-protein ligase AIRP2)
- LOC4336589 (E3 ubiquitin-protein ligase BRE1-like 1)
- LOC4348743 (E3 ubiquitin-protein ligase AIRP2)
- LOC4332028 (uncharacterized LOC4332028)
- LOC4341497 (E3 ubiquitin-protein ligase RGLG2)
- LOC4325026 (E3 ubiquitin-protein ligase AIRP2)
- LOC4325492 (uncharacterized LOC4325492)
- LOC4331809 (E3 ubiquitin-protein ligase SPL2)
- LOC4330973 (probable E3 ubiquitin-protein ligase XBOS32)
- LOC4352888 (uncharacterized LOC4352888)
- LOC4325244 (E3 ubiquitin-protein ligase RGLG3)
- LOC4344184 (E3 ubiquitin-protein ligase AIRP2)
- LOC9270054 (uncharacterized LOC9270054)
